Transport, plasma membrane (Carbohydrates) in Aspergillus oryzae
Subsystem of iWV1314 (panAsp-GEM), a genome-scale metabolic model of Aspergillus oryzae. It holds 81 reactions and 12 genes.

- D-glucose [extracellular space] => D-glucose [cytosol]. D-Glucose plasma membrane transport, no gene assigned.
- alpha-D-glucose [extracellular space] => alpha-D-glucose [cytosol]. MFS monosaccharide transporter, encoded by AO090020000259.
- alpha-D-glucose [extracellular space] => alpha-D-glucose [cytosol]. MFS monosaccharide transporter, encoded by AO090026000494.
- alpha-D-glucose [extracellular space] => alpha-D-glucose [cytosol]. MFS monosaccharide transporter, encoded by AO090010000126.
- alpha-D-glucose [extracellular space] => alpha-D-glucose [cytosol]. MFS monosaccharide transporter, encoded by AO090020000696.
- alpha-D-glucose [extracellular space] => alpha-D-glucose [cytosol]. MFS monosaccharide transporter, encoded by AO090038000167.
- alpha-D-glucose [extracellular space] => alpha-D-glucose [cytosol]. MFS monosaccharide transporter, encoded by AO090102000255.
- alpha-D-glucose [extracellular space] => alpha-D-glucose [cytosol]. MFS monosaccharide transporter, encoded by AO090010000470.
- beta-D-glucose [extracellular space] => beta-D-glucose [cytosol]. MFS monosaccharide transporter, encoded by AO090020000259.
- beta-D-glucose [extracellular space] => beta-D-glucose [cytosol]. MFS monosaccharide transporter, encoded by AO090026000494.
- beta-D-glucose [extracellular space] => beta-D-glucose [cytosol]. MFS monosaccharide transporter, encoded by AO090010000126.
- beta-D-glucose [extracellular space] => beta-D-glucose [cytosol]. MFS monosaccharide transporter, encoded by AO090020000696.
- beta-D-glucose [extracellular space] => beta-D-glucose [cytosol]. MFS monosaccharide transporter, encoded by AO090038000167.
- beta-D-glucose [extracellular space] => beta-D-glucose [cytosol]. MFS monosaccharide transporter, encoded by AO090102000255.
- beta-D-glucose [extracellular space] => beta-D-glucose [cytosol]. MFS monosaccharide transporter, encoded by AO090010000470.
- D-galactose [extracellular space] => D-galactose [cytosol]. MFS monosaccharide transporter, encoded by AO090020000259.
- D-galactose [extracellular space] => D-galactose [cytosol]. MFS monosaccharide transporter, encoded by AO090026000494.
- D-galactose [extracellular space] => D-galactose [cytosol]. MFS monosaccharide transporter, encoded by AO090010000126.
- D-galactose [extracellular space] => D-galactose [cytosol]. MFS monosaccharide transporter, encoded by AO090020000696.
- D-galactose [extracellular space] => D-galactose [cytosol]. MFS monosaccharide transporter, encoded by AO090038000167.
- D-galactose [extracellular space] => D-galactose [cytosol]. MFS monosaccharide transporter, encoded by AO090102000255.
- D-galactose [extracellular space] => D-galactose [cytosol]. MFS monosaccharide transporter, encoded by AO090010000470.
- D-fructose [extracellular space] => D-fructose [cytosol]. MFS monosaccharide transporter, encoded by AO090020000259.
- D-fructose [extracellular space] => D-fructose [cytosol]. MFS monosaccharide transporter, encoded by AO090026000494.
- D-fructose [extracellular space] => D-fructose [cytosol]. MFS monosaccharide transporter, encoded by AO090010000126.
- D-fructose [extracellular space] => D-fructose [cytosol]. MFS monosaccharide transporter, encoded by AO090020000696.
- D-fructose [extracellular space] => D-fructose [cytosol]. MFS monosaccharide transporter, encoded by AO090038000167.
- D-fructose [extracellular space] => D-fructose [cytosol]. MFS monosaccharide transporter, encoded by AO090102000255.
- D-fructose [extracellular space] => D-fructose [cytosol]. MFS monosaccharide transporter, encoded by AO090010000470.
- D-mannose [extracellular space] => D-mannose [cytosol]. MFS monosaccharide transporter, encoded by AO090020000259.
- D-mannose [extracellular space] => D-mannose [cytosol]. MFS monosaccharide transporter, encoded by AO090026000494.
- D-mannose [extracellular space] => D-mannose [cytosol]. MFS monosaccharide transporter, encoded by AO090010000126.
- D-mannose [extracellular space] => D-mannose [cytosol]. MFS monosaccharide transporter, encoded by AO090020000696.
- D-mannose [extracellular space] => D-mannose [cytosol]. MFS monosaccharide transporter, encoded by AO090038000167.
- D-mannose [extracellular space] => D-mannose [cytosol]. MFS monosaccharide transporter, encoded by AO090102000255.
- D-mannose [extracellular space] => D-mannose [cytosol]. MFS monosaccharide transporter, encoded by AO090010000470.
- maltose [extracellular space] => maltose [cytosol]. Maltase permease, encoded by AO090038000233.
- maltose [extracellular space] => maltose [cytosol]. Maltase permease, encoded by AO090103000130.
- maltose [extracellular space] => maltose [cytosol]. Maltase permease, encoded by AO090011000538.
- myo-inositol [extracellular space] => myo-inositol [cytosol]. Myo-inositol transporter, encoded by AO090120000021.
- myo-inositol [extracellular space] => myo-inositol [cytosol]. Myo-inositol transporter, encoded by AO090023000988.
- melibiose [extracellular space] => melibiose [cytosol]. Melibiose plasma membrane transport, no gene assigned.
- alpha,alpha-trehalose [extracellular space] <=> alpha,alpha-trehalose [cytosol]. Trehalose plasma membrane transport, no gene assigned.
- D-ribose [extracellular space] => D-ribose [cytosol]. Ribose plasma membrane transport, no gene assigned.
- D-mannitol [extracellular space] <=> D-mannitol [cytosol]. Mannitol plasma membrane transport, no gene assigned.
- D-sorbitol [extracellular space] <=> D-sorbitol [cytosol]. Sorbitol plasma membrane transport, no gene assigned.
- N-acetyl-D-glucosamine [extracellular space] => N-acetyl-D-glucosamine [cytosol]. N-acetylglucosamine plasma membrane transport, no gene assigned.
- L-sorbose [extracellular space] => L-sorbose [cytosol]. Sorbose plasma membrane transport, no gene assigned.
- D-arabinose [extracellular space] => D-arabinose [cytosol]. Arabinose plasma membrane transport, no gene assigned.
- L-arabinose [extracellular space] => L-arabinose [cytosol]. L-arabinose plasma membrane transport, no gene assigned.
- glycerol [extracellular space] <=> glycerol [cytosol]. Glycerol plasma membrane transport, no gene assigned.
- D-ribulose [extracellular space] => D-ribulose [cytosol]. D-Ribulose plasma membrane transport, no gene assigned.
- D-xylose [extracellular space] => D-xylose [cytosol]. D-Xylose plasma membrane transport, no gene assigned.
- D-xylulose [extracellular space] => D-xylulose [cytosol]. D-Xylulose plasma membrane transport, no gene assigned.
- L-xylulose [extracellular space] => L-xylulose [cytosol]. L-Xylulose plasma membrane transport, no gene assigned.
- D-arabinitol [extracellular space] <=> D-arabinitol [cytosol]. D-Arabitol plasma membrane transport, no gene assigned.
- xylitol [extracellular space] <=> xylitol [cytosol]. Xylitol plasma membrane transport, no gene assigned.
- lactose [extracellular space] => lactose [cytosol]. Lactose plasma membrane transport, no gene assigned.
- D-gluconate [extracellular space] <=> D-gluconate [cytosol]. D-Gluconate plasma membrane transport, no gene assigned.
- tartrate [extracellular space] <=> tartrate [cytosol]. Tartrate plasma membrane transport, no gene assigned.
- propionate [extracellular space] <=> propionate [cytosol]. Propanoate plasma membrane transport, no gene assigned.
- L-ribulose [extracellular space] => L-ribulose [cytosol]. L-Ribulose plasma membrane transport, no gene assigned.
- tagatose [extracellular space] => tagatose [cytosol]. Tagatose plasma membrane transport, no gene assigned.
- D-galactonate [extracellular space] <=> D-galactonate [cytosol]. D-Galactonate plasma membrane transport, no gene assigned.
- D-glucono-1,5-lactone [extracellular space] <=> D-glucono-1,5-lactone [cytosol]. D-Glucono-1,5-lactone plasma membrane transport, no gene assigned.
- galactitol [extracellular space] <=> galactitol [cytosol]. Galactitol plasma membrane transport, no gene assigned.
- FMN [extracellular space] <=> FMN [cytosol]. FMN plasma membrane transport, no gene assigned.
- riboflavin [extracellular space] <=> riboflavin [cytosol]. Riboflavin plasma membrane transport, no gene assigned.
- L-dopa [extracellular space] <=> L-dopa [cytosol]. L-Dopa plasma membrane transport, no gene assigned.
- L-dopaquinone [extracellular space] <=> L-dopaquinone [cytosol]. Dopaquinone plasma membrane transport, no gene assigned.
- D-galacturonate [extracellular space] <=> D-galacturonate [cytosol]. D-Galacturonate plasma membrane transport, no gene assigned.
- hydrogen peroxide [extracellular space] <=> hydrogen peroxide [cytosol]. Hydrogen peroxide plasma membrane transport, no gene assigned.
- 1,3-beta-D-glucan [extracellular space] <=> 1,3-beta-D-glucan [cytosol]. 1,3-beta-D-Glucan plasma membrane transport, no gene assigned.
- chitobiose [extracellular space] => chitobiose [cytosol]. Chitobiose plasma membrane transport, no gene assigned.
- chitosan [extracellular space] => chitosan [cytosol]. Chitosan plasma membrane transport, no gene assigned.
- chitin [extracellular space] <=> chitin [cytosol]. Chitin plasma membrane transport, no gene assigned.
- cellobiose [extracellular space] <=> cellobiose [cytosol]. Cellobiose plasma membrane transport, no gene assigned.
- glycogen [extracellular space] => glycogen [cytosol]. Glycogen plasma membrane transport, no gene assigned.
- starch [extracellular space] => starch [cytosol]. Starch plasma membrane transport, no gene assigned.
- mannans [extracellular space] => mannans [cytosol]. Mannan plasma membrane transport, no gene assigned.
- xylans [extracellular space] => xylans [cytosol]. Xylan plasma membrane transport, no gene assigned.

Genes: AO090020000259, AO090026000494, AO090010000126, AO090020000696, AO090038000167, AO090102000255, AO090010000470, AO090038000233, AO090103000130, AO090011000538, AO090120000021, AO090023000988